CTP biosynthesis via de novo pathway in Meyerozyma guilliermondii ATCC 6260

Class: Pyrimidine metabolism. Proteins placed by automatic annotation (unreviewed entries).

Sub-pathway: CTP from UDP
Step 2 of 2: CTP synthase (glutamine hydrolyzing) (EC 6.3.4.2). Genes: PGUG_03074 (A5DIH3)
  UTP + L-glutamine + ATP + H2O = CTP + L-glutamate + ADP + phosphate + 2 H(+) [RHEA:26426]
